MapMan bin: Cell cycle organisation > mitosis and meiosis > metaphase to anaphase transition
Species: Utricularia gibba
Database: MapMan bin assignment (PLAZA 5.0)
Identifier: 13.3.3
Parent bin: Cell cycle organisation > mitosis and meiosis
Child terms with annotated genes: Cell cycle organisation > mitosis and meiosis > metaphase to anaphase transition > Anaphase-Promoting Complex/Cyclosome (APC/C)-dependent ubiquitination (18)

Cell cycle organisation > mitosis and meiosis > metaphase to anaphase transition > Anaphase-Promoting Complex/Cyclosome (APC/C)-dependent ubiquitination (18):
unitig_0.g1022, unitig_0.g2210, unitig_22.g5695, unitig_26.g8909, unitig_26.g9058, unitig_26.g9517, unitig_37.g12363, unitig_37.g12587, unitig_60.g25675, unitig_62.g23581, unitig_63.g29476, unitig_747.g21183, unitig_749.g14030, unitig_8.g2972, unitig_8.g3351, unitig_8.g3352, unitig_8.g3650, unitig_90.g27531
